# RNA processing > RNA modification > tRNA methylation > tRNA uridine-methyltransferase (TRM2)

Organism: Chlamydomonas reinhardtii
Source: MapMan bin assignment (PLAZA 5.0)

Genes assigned to this bin (2):
- CHLRE_02g101950v5 (uncharacterized protein)
- CHLRE_12g501100v5 (uncharacterized protein)

Identifier: 16.5.7.7
Parent bin: RNA processing > RNA modification > tRNA methylation
